Clusters of the STRING functional association network
Organism: Juglans regia
Each line gives the genes, then the name.

LOC108988817, LOC108990185, LOC108990822, LOC108990897, LOC108992317, LOC108993591, LOC108993637, LOC109007380, LOC109010326, LOC109012662, LOC109012888 -> Mixed, incl. Reticulon-like protein B17/18/21, and GDSL lipase/esterase-like, plant
LOC108990185, LOC108990897, LOC108993591, LOC109007380, LOC109010326, LOC109012888 -> Mixed, incl. Reticulon-like protein B17/18/21, and Ammonium transmembrane transport
LOC108979749, LOC108980561, LOC108982750, LOC108990184, LOC108990882, LOC108993202, LOC108998347, LOC109001033, LOC109002862, LOC109003251, LOC109005572, LOC109005574, LOC109005685, LOC109009400, LOC109009459, LOC109010247, LOC109012085, LOC109012201, LOC109013033, LOC109013395, LOC109016898, LOC109020548, LOC109020900 -> Mostly uncharacterized, incl. MMM1 domain, and cDENN domain
LOC108979749, LOC108993202, LOC109001033, LOC109002862, LOC109003251, LOC109005572, LOC109005574, LOC109005685, LOC109009400, LOC109009459, LOC109010247, LOC109013033, LOC109016898, LOC109020900 -> Mostly uncharacterized, incl. Protein-arginine omega-N symmetric methyltransferase activity, and Domain always found downstream of DENN domain, found in a variety of signalling proteins
LOC109002862, LOC109005574, LOC109005685, LOC109009459, LOC109013033, LOC109020900 -> Mixed, incl. Autophagosome membrane, and Chk1/Chk2(Cds1) mediated inactivation of Cyclin B:Cdk1 complex
LOC108980698, LOC108990269, LOC109006066, LOC109009065, LOC109011098 -> Protein folding in endoplasmic reticulum, and Disulphide isomerase
LOC108980561, LOC108982750, LOC108990184, LOC108998347, LOC109012085, LOC109012201, LOC109013395 -> Mixed, incl. MMM1 domain, and Cortical endoplasmic reticulum
LOC108979327, LOC108981038, LOC108982611, LOC108995116, LOC109012327, LOC109014255 -> Mixed, incl. Protein of unknown function DUF716, and Expansin
LOC108988559, LOC108991231, LOC108996199, LOC109001547, LOC109014688, LOC109018012 -> Mixed, incl. NEMP family, and RING-H2 finger protein ATL10/ATL75-79-like
LOC108979438, LOC108980433, LOC108980826, LOC108982202, LOC108983102, LOC108983110, LOC108983118, LOC108983128, LOC108983181, LOC108983345, LOC108983359, LOC108984657, LOC108986297, LOC108986305, LOC108986727, LOC108987374, LOC108987966, LOC108987992, LOC108988637, LOC108988812, LOC108988848, LOC108990231, LOC108990553, LOC108991840, LOC108994602, LOC108995009, LOC108995809, LOC108996974, LOC108997310, LOC108997434, LOC108998280, LOC108998571, LOC108998716, LOC108998834, LOC109000546, LOC109001253, LOC109001661, LOC109001769, LOC109001993, LOC109003533, LOC109004978, LOC109005680, LOC109007137, LOC109007231, LOC109008316, LOC109008780, LOC109009052, LOC109009207, LOC109011601, LOC109011767, LOC109012447, LOC109012802, LOC109013310, LOC109015912, LOC109019731, LOC109020070, LOC109020903, LOC109022143 -> Mostly uncharacterized, incl. Xylanase inhibitor C-terminal, and AT-hook motif nuclear-localized protein 15-29
LOC108979438, LOC108980433, LOC108980826, LOC108983102, LOC108983110, LOC108983118, LOC108983128, LOC108983359, LOC108984657, LOC108986297, LOC108987374, LOC108987966, LOC108987992, LOC108988812, LOC108988848, LOC108990553, LOC108994602, LOC108996974, LOC108997310, LOC108997434, LOC108998280, LOC108998716, LOC108998834, LOC109000546, LOC109001253, LOC109001661, LOC109001769, LOC109001993, LOC109004978, LOC109005680, LOC109008780, LOC109009052, LOC109009207, LOC109011601, LOC109012447, LOC109012802, LOC109013310, LOC109015912, LOC109020903, LOC109022143 -> Mostly uncharacterized, incl. Pepsin-like domain, plant, and Ninja family
LOC108979438, LOC108980826, LOC108983102, LOC108983110, LOC108983118, LOC108983128, LOC108983359, LOC108984657, LOC108987374, LOC108987966, LOC108987992, LOC108988812, LOC108988848, LOC108990553, LOC108994602, LOC108996974, LOC108997310, LOC108997434, LOC108998280, LOC108998716, LOC108998834, LOC109000546, LOC109001253, LOC109001661, LOC109001993, LOC109004978, LOC109005680, LOC109009052, LOC109009207, LOC109011601, LOC109012447, LOC109012802, LOC109013310, LOC109020903, LOC109022143 -> Mostly uncharacterized, incl. Ninja family, and Pepsin-like domain, plant
LOC108979438, LOC108980826, LOC108983102, LOC108983110, LOC108983118, LOC108983128, LOC108983359, LOC108984657, LOC108987966, LOC108988812, LOC108990553, LOC108994602, LOC108996974, LOC108997310, LOC108997434, LOC108998280, LOC108998834, LOC109000546, LOC109001253, LOC109001661, LOC109001993, LOC109004978, LOC109005680, LOC109009052, LOC109011601, LOC109012447, LOC109012802, LOC109013310, LOC109022143 -> Mostly uncharacterized, incl. Ninja family, and Pepsin-like domain, plant
LOC108979438, LOC108983110, LOC108983118, LOC108983128, LOC108983359, LOC108987966, LOC108988812, LOC108990553, LOC108996974, LOC108997310, LOC108997434, LOC108998834, LOC109001253, LOC109004978, LOC109005680, LOC109011601, LOC109012802, LOC109013310, LOC109022143 -> Mostly uncharacterized, incl. Ethylene-responsive binding factor-associated repression, and Pepsin-like domain, plant
LOC108983118, LOC108983359, LOC108987966, LOC108988812, LOC108997310, LOC108997434, LOC109001253, LOC109005680, LOC109011601, LOC109012802, LOC109022143 -> Mostly uncharacterized, incl. Ethylene-responsive binding factor-associated repression, and Frigida-like
LOC108983118, LOC108987966, LOC108997310, LOC108997434, LOC109001253, LOC109011601 -> Mixed, incl. Bromodomain, conserved site, and Protein kinase C-activating G protein-coupled receptor signaling pathway
LOC108983359, LOC108988812, LOC109005680, LOC109012802, LOC109022143 -> Mixed, incl. Ethylene-responsive binding factor-associated repression, and Frigida-like
LOC108983110, LOC108996974, LOC108998834, LOC109004978, LOC109013310 -> Mixed, incl. ATP-dependent protease La (LON) substrate-binding domain , and Pepsin-like domain, plant
LOC108984657, LOC108998280, LOC109001661, LOC109009052, LOC109012447 -> AP2 domain, and Auxin response factor
LOC108987374, LOC108987992, LOC108998716, LOC109009207, LOC109020903 -> Mixed, incl. Protein of unknown function, DUF573, and Pentatricopeptide repeat-containing protein At1g15510-like
LOC108982202, LOC108983181, LOC108983345, LOC108986305, LOC108986727, LOC108988637, LOC108990231, LOC108991840, LOC108995009, LOC108995809, LOC108998571, LOC109003533, LOC109007137, LOC109007231, LOC109008316, LOC109011767, LOC109019731, LOC109020070 -> Mostly uncharacterized, incl. AT-hook motif nuclear-localized protein 15-29, and Protein LAX PANICLE 2-like
LOC108982202, LOC108983345, LOC108986305, LOC108988637, LOC108995009, LOC108995809, LOC108998571, LOC109003533, LOC109007231, LOC109008316, LOC109020070 -> Mixed, incl. Protein LAX PANICLE 2-like, and AT-hook motif nuclear-localized protein 15-29
LOC108982202, LOC108995009, LOC108998571, LOC109003533, LOC109007231, LOC109008316 -> Mixed, incl. Protein LAX PANICLE 2-like, and GAGA-binding transcriptional activator
LOC108983181, LOC108986727, LOC108990231, LOC108991840, LOC109011767 -> Mixed, incl. Protein of unknown function DUF868, plant, and Protein of unknown function (DUF 659)
LOC108990259, LOC108990498, LOC108997698, LOC109006916, LOC109021328 -> Potassium channel domain, and Carbohydrate-binding X8 domain-containing protein, plant
LOC108979817, LOC108981191, LOC108983956, LOC108990621, LOC109001509, LOC109017833 -> Mixed, incl. Guanylate-binding protein, N-terminal, and Tetratricopeptide repeat
LOC108980120, LOC108980362, LOC108982222, LOC108982620, LOC108982747, LOC108985643, LOC108986367, LOC108986619, LOC108987442, LOC108987784, LOC108987809, LOC108989076, LOC108990236, LOC108990486, LOC108991138, LOC108992877, LOC108994525, LOC108995192, LOC108996736, LOC108996946, LOC108999765, LOC109000514, LOC109000818, LOC109002561, LOC109004477, LOC109006365, LOC109006825, LOC109006899, LOC109008874, LOC109009409, LOC109010858, LOC109011084, LOC109011431, LOC109014900, LOC109015490, LOC109016124, LOC109016444, LOC109019588, LOC109020294 -> Mixed, incl. VQ motif, and IQ domain-containing protein IQM
LOC108980120, LOC108980362, LOC108982222, LOC108982747, LOC108985643, LOC108987784, LOC108987809, LOC108989076, LOC108990236, LOC108990486, LOC108992877, LOC108995192, LOC108996736, LOC108996946, LOC108999765, LOC109000818, LOC109002561, LOC109006365, LOC109006899, LOC109008874, LOC109009409, LOC109011431, LOC109015490, LOC109016444, LOC109019588, LOC109020294 -> VQ motif, and IQ domain-containing protein IQM
LOC108980120, LOC108980362, LOC108982222, LOC108982747, LOC108985643, LOC108987784, LOC108987809, LOC108990236, LOC108990486, LOC108992877, LOC108995192, LOC108996736, LOC108996946, LOC109000818, LOC109006365, LOC109006899, LOC109016444, LOC109020294 -> VQ motif, and DNA binding domain
LOC108980120, LOC108980362, LOC108982222, LOC108982747, LOC108985643, LOC108990236, LOC108992877, LOC108996736, LOC109000818, LOC109006365, LOC109016444 -> VQ motif
LOC108985643, LOC108990236, LOC108996736, LOC109000818, LOC109006365, LOC109016444 -> Mixed, incl. VQ motif-containing protein 29, and VQ motif-containing protein 1/10
LOC108980120, LOC108980362, LOC108982222, LOC108982747, LOC108992877 -> VQ motif-containing protein 4/11/13/19/31/33, and VQ motif-containing protein 1/10
LOC108987784, LOC108987809, LOC108990486, LOC108996946, LOC109006899, LOC109020294 -> Mixed, incl. Innate immune response-activating signal transduction, and VQ motif-containing protein 8/17/18/20/21/25
LOC108989076, LOC108999765, LOC109008874, LOC109015490, LOC109019588 -> IQ domain-containing protein IQM, and Response to freezing
LOC108982620, LOC108986367, LOC108986619, LOC108987442, LOC108994525, LOC109000514, LOC109004477, LOC109006825, LOC109011084, LOC109016124 -> Mixed, incl. Ceramide transport, and Cadmium ion homeostasis
LOC108982620, LOC108994525, LOC109004477, LOC109011084, LOC109016124 -> Ceramide transport, and Acetyltransferase (GNAT) domain
LOC108979246, LOC108979807, LOC108980230, LOC108981083, LOC108981972, LOC108982278, LOC108983190, LOC108985723, LOC108986424, LOC108987901, LOC108988060, LOC108988230, LOC108988761, LOC108988874, LOC108989928, LOC108990680, LOC108990847, LOC108990848, LOC108991009, LOC108991320, LOC108991545, LOC108992230, LOC108993865, LOC108994424, LOC108996274, LOC108997052, LOC108998234, LOC108998677, LOC108999618, LOC109001153, LOC109002964, LOC109004653, LOC109005245, LOC109006108, LOC109007271, LOC109008704, LOC109009245, LOC109009279, LOC109011170, LOC109011842, LOC109012693, LOC109013278, LOC109013853, LOC109013858, LOC109014141, LOC109015967, LOC109019782, LOC109020285, LOC109020608, LOC109020734, LOC109022046, LOC109022262 -> Mostly uncharacterized, incl. Domain of unknown function (DUF4378), and BLOC-1-related complex subunit 8
LOC108979246, LOC108979807, LOC108980230, LOC108981083, LOC108981972, LOC108982278, LOC108983190, LOC108985723, LOC108986424, LOC108988230, LOC108988761, LOC108988874, LOC108989928, LOC108990680, LOC108990847, LOC108990848, LOC108991009, LOC108991320, LOC108994424, LOC108996274, LOC108997052, LOC108998234, LOC108998677, LOC108999618, LOC109001153, LOC109002964, LOC109004653, LOC109005245, LOC109006108, LOC109007271, LOC109008704, LOC109009245, LOC109009279, LOC109011170, LOC109011842, LOC109012693, LOC109013278, LOC109013858, LOC109014141, LOC109015967, LOC109019782, LOC109020285, LOC109020608, LOC109020734, LOC109022046, LOC109022262 -> Mostly uncharacterized, incl. Domain of unknown function (DUF4378), and Protein PHYTOCHROME KINASE SUBSTRATE
LOC108979807, LOC108981083, LOC108981972, LOC108983190, LOC108985723, LOC108988230, LOC108988761, LOC108989928, LOC108990680, LOC108991320, LOC108994424, LOC108997052, LOC108998234, LOC108999618, LOC109001153, LOC109005245, LOC109006108, LOC109008704, LOC109009245, LOC109012693, LOC109013278, LOC109014141, LOC109015967, LOC109019782, LOC109020734, LOC109022046 -> Mostly uncharacterized, incl. Protein PHYTOCHROME KINASE SUBSTRATE, and Domain of unknown function (DUF4378)
LOC108979807, LOC108981083, LOC108983190, LOC108988230, LOC108988761, LOC108989928, LOC108991320, LOC108994424, LOC108997052, LOC108999618, LOC109001153, LOC109005245, LOC109006108, LOC109009245, LOC109012693, LOC109013278, LOC109014141, LOC109015967, LOC109020734, LOC109022046 -> Mixed, incl. Protein PHYTOCHROME KINASE SUBSTRATE, and DUF3741-associated sequence motif
